Biosynthesis of unsaturated fatty acids - Thalassomonas viridans
KEGG pathway tvd01040
Organism: Thalassomonas viridans (Prokaryotes > Bacteria > other Gammaproteobacteria > Thalassomonas)
Projected from a reference pathway through KEGG orthologs, so not all of it need apply to this organism.
Class: Metabolism > Lipid metabolism

Reactions:
- Palmitoyl-CoA => Hexadecanoic acid. Palmitoyl-CoA + H2O <=> CoA + Hexadecanoic acid (R01274, EC 3.1.2.2, 3.1.2.20, 3.1.2.-). Catalysed by acyl-CoA thioesterase I: SG34_013010, SG34_030435; acyl-CoA thioesterase II: tesB (SG34_000810).
- Stearoyl-CoA => Oleoyl-CoA. Stearoyl-CoA + 2 Ferrocytochrome b5 + Oxygen + 2 H+ <=> Oleoyl-CoA + 2 Ferricytochrome b5 + 2 H2O (R02222, EC 1.14.19.1). Catalysed by stearoyl-CoA desaturase (Delta-9 desaturase): SG34_001700.
- Palmitoyl-CoA => Palmitoleoyl-CoA. Palmitoyl-CoA + 2 Ferrocytochrome b5 + Oxygen + 2 H+ <=> Palmitoleoyl-CoA + 2 Ferricytochrome b5 + 2 H2O (R12173, EC 1.14.19.1). Catalysed by stearoyl-CoA desaturase (Delta-9 desaturase): SG34_001700.
